Carotenoid biosynthesis - Prescottella soli
KEGG pathway psow00906
Organism: Prescottella soli (Prokaryotes > Bacteria > Actinomycetota > Prescottella)
The steps and any description are KEGG's general ones. This genome's genes are matched to them by orthology.
Only part of this genome's gene assignments is listed here.
Class: Metabolism > Metabolism of terpenoids and polyketides

Reactions:
  15-cis-Phytoene => all-trans-Phytofluene. 15-cis-Phytoene + Acceptor <=> all-trans-Phytofluene + Reduced acceptor (R09692, EC 1.3.99.28, 1.3.99.29, 1.3.99.31). Catalysed by phytoene desaturase: crtI (ABI214_24620).
  all-trans-Phytofluene => all-trans-zeta-Carotene. all-trans-Phytofluene + Acceptor <=> all-trans-zeta-Carotene + Reduced acceptor (R04787, EC 1.3.99.28, 1.3.99.29, 1.3.99.31). Catalysed by phytoene desaturase: crtI.
  all-trans-zeta-Carotene => all-trans-Neurosporene. all-trans-zeta-Carotene + Reduced acceptor + Oxygen <=> all-trans-Neurosporene + 2 H2O + Acceptor (R04798, EC 1.3.99.26, 1.3.99.28, 1.3.99.31). Catalysed by phytoene desaturase: crtI.
  all-trans-Neurosporene => Lycopene. all-trans-Neurosporene + Reduced acceptor + Oxygen <=> Lycopene + Acceptor + 2 H2O (R04800, EC 1.3.99.26, 1.3.99.31). Catalysed by phytoene desaturase: crtI.
